Protein sumoylation in Fusarium sporotrichioides

Class: Protein modification. Proteins placed by automatic annotation (unreviewed entries).

Other members. Genes: FSPOR_10507 (A0A395RKM2), FSPOR_9255 (A0A395RQU3), FSPOR_6036 (A0A395S4T7)
